Organism: Azospirillum lipoferum. Proteins placed by automatic annotation (unreviewed entries).

Sub-pathway: L-glutamate 5-semialdehyde from L-glutamate
Step 1 of 2: glutamate 5-kinase (EC 2.7.2.11). Genes: proB (FZ942_03270, A0A5A9GX30)
  L-glutamate + ATP = L-glutamyl 5-phosphate + ADP [RHEA:14877]
Step 2 of 2: glutamate-5-semialdehyde dehydrogenase (EC 1.2.1.41). Genes: proA (FZ942_03220, A0A5A9GWN9)
  L-glutamate 5-semialdehyde + phosphate + NADP(+) = L-glutamyl 5-phosphate + NADPH + H(+) [RHEA:19541]

Sub-pathway: L-proline from L-glutamate 5-semialdehyde
Step 1 of 1: pyrroline-5-carboxylate reductase (EC 1.5.1.2). Genes: proC (FZ942_14825, A0A5A9GMI6), proC (FZ942_05895, A0A5A9GXV7)
  L-proline + NADP(+) = (S)-1-pyrroline-5-carboxylate + NADPH + 2 H(+) [RHEA:14109]
  L-proline + NAD(+) = (S)-1-pyrroline-5-carboxylate + NADH + 2 H(+) [RHEA:14105]

Pathway: L-proline biosynthesis (amino-acid biosynthesis) in Azospirillum lipoferum.
